rosmarinic acid biosynthesis I

Organism: Kalanchoe laxiflora
Source: KlaxifloraCyc enzyme list, placed on PMN pathways by enzyme name (computationally predicted pathway/genome database)

Reactions in order:
1. L-phenylalanine => trans-cinnamate + ammonium (EC 4.3.1.25, 4.3.1.24; PHENYLALANINE-AMMONIA-LYASE-RXN)
   enzyme: phenylalanine ammonia-lyase, encoded by Kalax.0784s0001, Kalax.1142s0015, Kalax.0002s0058, Kalax.0160s0023, Kalax.0286s0042, Kalax.0063s0035, Kalax.0063s0036, Kalax.0004s0268, Kalax.0742s0010, Kalax.0742s0011, Kalax.0256s0026, Kalax.0037s0044
2. H+ + trans-cinnamate + dioxygen + NADPH => H2O + NADP+ + 4-coumarate (EC 1.14.13.11; TRANS-CINNAMATE-4-MONOOXYGENASE-RXN)
   enzyme: cinnamate 4-hydroxylase, encoded by Kalax.0049s0133, Kalax.0014s0123, Kalax.0366s0031, Kalax.0041s0009, Kalax.0006s0014, Kalax.0008s0030
3. 4-coumarate + coenzyme A + ATP => (E)-4-coumaroyl-CoA + AMP + diphosphate (EC 6.2.1.12; 4-COUMARATE--COA-LIGASE-RXN)
   enzyme: 4-coumarate--CoA ligase, encoded by Kalax.0947s0016, Kalax.0175s0024, Kalax.0172s0013, Kalax.0027s0124, Kalax.0004s0223, Kalax.0177s0043, Kalax.0165s0042, Kalax.0034s0148, Kalax.0202s0013, Kalax.0333s0054, Kalax.0825s0001, Kalax.0833s0008
4. (R+)-3-(4-hydroxyphenyl)lactate + (E)-4-coumaroyl-CoA => 4-coumaroyl-4'-hydroxyphenyllactate + coenzyme A (EC 2.3.1.-; RXN-7626)
   no enzyme is linked to this step in the database
5. 4-coumaroyl-4'-hydroxyphenyllactate + a reduced [NADPH-hemoprotein reductase] + dioxygen => 4-coumaroyl-3',4'-dihydroxyphenyllactate + an oxidized [NADPH-hemoprotein reductase] + H2O (EC 1.14.14.-; RXN-7630)
   no enzyme is linked to this step in the database
6. 4-coumaroyl-3',4'-dihydroxyphenyllactate + a reduced [NADPH-hemoprotein reductase] + dioxygen => rosmarinate + an oxidized [NADPH-hemoprotein reductase] + H2O (EC 1.14.14.-; RXN-7631)
   no enzyme is linked to this step in the database
7. 4-coumaroyl-4'-hydroxyphenyllactate + a reduced [NADPH-hemoprotein reductase] + dioxygen => caffeoyl-4'-hydroxyphenyllactate + an oxidized [NADPH-hemoprotein reductase] + H2O (EC 1.14.14.-; RXN-7628)
   no enzyme is linked to this step in the database
   follows step 4
8. caffeoyl-4'-hydroxyphenyllactate + a reduced [NADPH-hemoprotein reductase] + dioxygen => rosmarinate + an oxidized [NADPH-hemoprotein reductase] + H2O (EC 1.14.14.-; RXN-7629)
   no enzyme is linked to this step in the database
9. L-tyrosine + 2-oxoglutarate <=> 3-(4-hydroxyphenyl)pyruvate + L-glutamate (EC 2.6.1.1, 2.6.1.57, 2.6.1.5, 2.6.1.27; TYROSINE-AMINOTRANSFERASE-RXN)
   enzyme: tyrosine aminotransferase, encoded by Kalax.0079s0054, Kalax.0033s0043, Kalax.0038s0020, Kalax.0605s0015, Kalax.0261s0002, Kalax.1195s0004, Kalax.0025s0097, Kalax.1421s0002, Kalax.0269s0007, Kalax.1215s0007, Kalax.0057s0112, Kalax.1640s0001, Kalax.0150s0016, Kalax.1200s0008, Kalax.0068s0084, Kalax.0746s0009, Kalax.0375s0056, Kalax.0011s0191, Kalax.1640s0002, Kalax.0058s0124, Kalax.0071s0023, Kalax.1731s0002
10. 3-(4-hydroxyphenyl)pyruvate + NAD(P)H + H+ => (R+)-3-(4-hydroxyphenyl)lactate + NAD(P)+ (EC 1.1.1.237; 1.1.1.222-RXN)
   enzyme: (R+)-3-(4-hydroxyphenyl)lactate:NADP+ oxidoreductase, encoded by Kalax.0258s0075, Kalax.0439s0039, Kalax.0439s0040, Kalax.1143s0005, Kalax.0371s0024, Kalax.1143s0003

Genes (58): Kalax.0784s0001, Kalax.1142s0015, Kalax.0002s0058, Kalax.0160s0023, Kalax.0286s0042, Kalax.0063s0035, Kalax.0063s0036, Kalax.0004s0268, Kalax.0742s0010, Kalax.0742s0011, Kalax.0256s0026, Kalax.0037s0044, Kalax.0049s0133, Kalax.0014s0123, Kalax.0366s0031, Kalax.0041s0009, Kalax.0006s0014, Kalax.0008s0030, Kalax.0947s0016, Kalax.0175s0024, Kalax.0172s0013, Kalax.0027s0124, Kalax.0004s0223, Kalax.0177s0043, Kalax.0165s0042, Kalax.0034s0148, Kalax.0202s0013, Kalax.0333s0054, Kalax.0825s0001, Kalax.0833s0008, Kalax.0079s0054, Kalax.0033s0043, Kalax.0038s0020, Kalax.0605s0015, Kalax.0261s0002, Kalax.1195s0004, Kalax.0025s0097, Kalax.1421s0002, Kalax.0269s0007, Kalax.1215s0007, Kalax.0057s0112, Kalax.1640s0001, Kalax.0150s0016, Kalax.1200s0008, Kalax.0068s0084, Kalax.0746s0009, Kalax.0375s0056, Kalax.0011s0191, Kalax.1640s0002, Kalax.0058s0124, Kalax.0071s0023, Kalax.1731s0002, Kalax.0258s0075, Kalax.0439s0039, Kalax.0439s0040, Kalax.1143s0005, Kalax.0371s0024, Kalax.1143s0003

Identifier: PWY-5048
Pathway class: Rosmarinate Biosynthesis
Part of: superpathway of rosmarinic acid biosynthesis
Linked pathways: L-tyrosine -> rosmarinic acid biosynthesis II -> L-tyrosine biosynthesis II
Expected taxonomic range: Tracheophyta
Expected taxonomic range: Tracheophyta
References: PMID 12482446, 12721853, 16133208, 11943155, 5484678, 15284489

Summary (from the reference record of this pathway):
General background: Rosmarinic acid (RA) is an ester of caffeic acid and 3,4-dihydrophenyllactic acid and is widely spread in species of the Lamiaceae and Boraginaceae [PMID 12482446] but also occurs in lower plants such as ferns and hornworts [PMID 12721853]. Beside rosmarinic acid its 3'-O-β-glucoside (rosmarinic acid 3'-O-β-glucoside) has been identified in the hornwort Anthoceros agrestis [PMID 16133208] accumulating up to 1% of the cell dry weight. Other rosmarinic acid derivatives of biological importance are lithospermic acid, a conjugate of rosmarinic acid and caffeic acid, and lithospermic acid B a dimer of rosmarinic acid [PMID 12482446]. The biosynthesis of rosmarinic acid has been extensively studied for two reasons. Rosmarinic acid has been shown to be a useful compound with regard to medicine virtue and as food additive. In addition, RA is considered as a preformed, constitutively accumulated compound involved in the defense against microbes. The other reason was the challenge to unravel the interesting biosynthesis consisting of two parallel biosynthetic pathways that have to be regulated in a coordinated manner [PMID 11943155]. About the pathway: The first report about the biosynthetic route of rosmarinic acid was published in 1970 [PMID 5484678] demonstrating the involvement of two aromatic amino acids, L-tyrosine and L-phenylalanine in the biogenesis of rosmarinate. Since then the entire pathway has been elucidated, mostly in Coleus blumei (syn. Solenostemon scutellarioides - Lamiaceae family) including most of the involved enzymatic steps. Coumaroyl-CoA is one of the essential components being used for the assembly of rosmarinic acid. It is derived from L-phenylalanine in three well characterized enzymatic steps in plants catalyzed by L-phenylalanine-ammonia-lyase (PAL), cinnamic acid 4-hydroxylase (C4H) and 4-coumaric acid-CoA ligase (4CL) (compare phenylpropanoid biosynthesis, initial reactions). Some of those enzymes have been purified from lower plants like hornworts as well [PMID 12721853] indicating that the general biosynthetic route of rosmarinic acid seems to be identical in higher and lower plants. The other metabolic branch contributing to the biosynthesis of RA originates from L-tyrosine resulting in the formation of 4-hydroxyphenyllactate (4HPL). The two moieties of the parallel pathways are connected by rosmarinic acid synthase (RAS) catalyzing a transesterification reaction. The RAS accepted caffeoyl-CoA and 3,4-dihydroxyphenyllactic acid (DHPL) resulting in the formation of rosmarinic acid. It should be noted that only the R(+)-stereoisomer of 3,4-dihydroxyphenyllactic acid is accepted by the RAS. On the other side 4-coumaroyl-CoA and either DHPL or its monohydroxylated isomer, 4-hydroxyphenyllactic acid (pHPL) was converted to their corresponding coumaroyl-hydroxyphenyllactates. The enzymatic capability of RAS and the precedent enzyme hydroxypuruvate reductase [PMID 15284489] to accept different substrates (mono- or dihydroxylated forms of phenyllactates/phenylacetates) prompted the proposition for a potential second biosynthetic route for RA (rosmarinic acid biosynthesis II). The last steps in this pathway are catalyzed by two cytochrome P450 dependent monooxygenases introducing hydroxyl groups to the 3- and 3'-position of 4-coumaroyl-4'-hydroxyphenyllactate [PMID 11943155]. Whereas the 3-hydroxylation of this hydroxycinnamic acid ester has been established the 3'-hydroxylation has yet to be fully characterized.
